EMBL GEMs Streptomyces venezuelae ATCC 15439: 4 hydroxyphenylacetate catabolism
Organism: Streptomyces venezuelae ATCC 15439
5 reactions and 4 genes.
The model file names no subsystems; reactions are grouped by the subsystem or pathway that their identifiers have in BiGG, VMH, KEGG or MetaCyc, so a group may be only a fragment of its pathway.

1. 4 hydroxyphenylacetate 3 monooxygenase FADH2 (4HOXPACMOF), EC 1.14.14.9
   FADH2 + O2 + 4-Hydroxyphenylacetate -> FAD + H2O + 3-4-Dihydroxyphenylacetate  (cytosol)
   Genes: WP_055641252.1

2. 3 4 dihydroxyphenylacetate 2 3 dioxygenase (DHPDO), EC 1.13.11.15
   O2 + 3-4-Dihydroxyphenylacetate -> H+ + 2-Hydroxy-5-carboxymethylmuconate-Semialdehyde  (cytosol)

3. 4 carboxy 2 hydroxymuconate 6 semialdehyde dehydrogenase (CMCMSAD), EC 1.2.1.60
   H2O + NAD+ + 2-Hydroxy-5-carboxymethylmuconate-Semialdehyde -> 2 H+ + NADH + 5-Carboxymethyl-2-hydroxymuconate  (cytosol)
   Genes: WP_055639601.1 or WP_055642919.1

4. 4 hydroxyphenylacetate 3 monooxygenase nadh (HPA3MO), EC 1.14.14.9
   H+ + NADH + O2 + 4-Hydroxyphenylacetate -> H2O + NAD+ + 3-4-Dihydroxyphenylacetate  (cytosol)
   Genes: WP_055641252.1 or (WP_055641252.1 and WP_055646311.1)

5. 5 carboxy 2 oxohept 3 enedioate decarboxylation (OPTCCL)
   H+ + 5-Carboxy-2-oxohept-3-enedioate -> CO2 + 2-Hydroxyhepta-2-4-dienedioate  (cytosol)